EMBL GEMs Photobacterium ganghwense DSM 22954: Fatty Acid Metabolism
Organism: Photobacterium ganghwense DSM 22954
7 reactions and 5 genes.
The model file names no subsystems; reactions are grouped by the subsystem or pathway that their identifiers have in BiGG, VMH, KEGG or MetaCyc, so a group may be only a fragment of its pathway.

- H+ + NADPH + O2 + Palmitoyl-CoA (n-C16:0CoA) => 2 H2O + Hexadecenoyl-CoA (n-C16:1CoA) + NADP+ in the cytosol. Palmitoyl CoA desaturase  n C160CoA   n C161CoA (EC 1.14.19.1), encoded by WP_047885932.1.
- H+ + NADPH + O2 + Stearoyl-CoA (n-C18:0CoA) => 2 H2O + NADP+ + Octadecenoyl-CoA (n-C18:1CoA) in the cytosol. Stearoyl CoA desaturase  n C180CoA   n C181CoA (EC 1.14.19.1), encoded by WP_047885932.1.
- ATP + 7 CoA + 6 FAD + 6 H2O + 6 NAD+ + Tetradecanoate (n-C14:0) => 7 Acetyl-CoA + AMP + 6 FADH2 + 6 H+ + 6 NADH + Diphosphate in the cytosol. Fatty acid oxidation (tetradecanoate), encoded by WP_047883241.1 and WP_047886809.1 and WP_047887523.1 and WP_047887524.1.
- H2O + Phosphatidylethanolamine (dihexadecanoyl, n-C16:0) => 2-Acyl-sn-glycero-3-phosphoethanolamine (n-C16:0) + H+ + Hexadecanoate (n-C16:0) in the cytosol. PLIPA1E160 (EC 3.1.1.32), no gene assigned.
- ATP + 8 CoA + 7 FAD + 7 H2O + Hexadecanoate (n-C16:0) + 7 NAD+ => 8 Acetyl-CoA + AMP + 7 FADH2 + 7 H+ + 7 NADH + Diphosphate in the cytosol. Fatty acid oxidation (n-C16:0), encoded by WP_047883241.1 and WP_047886809.1 and WP_047887523.1 and WP_047887524.1.
- H2O + Phosphatidylethanolamine (dioctadecanoyl, n-C18:0) => 2-Acyl-sn-glycero-3-phosphoethanolamine (n-C18:0) + H+ + Octadecanoate (n-C18:0) in the cytosol. PLIPA1E180 (EC 3.1.1.32), no gene assigned.
- ATP + 9 CoA + 8 FAD + 8 H2O + 8 NAD+ + Octadecanoate (n-C18:0) => 9 Acetyl-CoA + AMP + 8 FADH2 + 8 H+ + 8 NADH + Diphosphate in the cytosol. Fatty acid oxidation (octadecanoate), encoded by WP_047883241.1 and WP_047886809.1 and WP_047887523.1 and WP_047887524.1.